# Biotin metabolism - Glossina fuscipes (tsetse fly)
KEGG pathway gfs00780
Organism: Glossina fuscipes (tsetse fly) (Eukaryotes > Animals > Insects > Diptera)
Genes are placed on KEGG's reference pathway by orthology. The organism may not use every step.
Class: Metabolism > Metabolism of cofactors and vitamins

[Reactions]
Malonyl-[acp] methyl ester => 3-Ketoglutaryl-[acp] methyl ester. Malonyl-[acp] methyl ester + Malonyl-[acyl-carrier protein] <=> 3-Ketoglutaryl-[acp] methyl ester + CO2 + Acyl-carrier protein (R10115, EC 2.3.1.179). Catalysed by 3-oxoacyl-[acyl-carrier-protein] synthase II: 119643197.
Glutaryl-[acp] methyl ester => 3-Ketopimeloyl-[acp] methyl ester. Glutaryl-[acp] methyl ester + Malonyl-[acyl-carrier protein] <=> 3-Ketopimeloyl-[acp] methyl ester + CO2 + Acyl-carrier protein (R10119, EC 2.3.1.179). Catalysed by 3-oxoacyl-[acyl-carrier-protein] synthase II: 119643197.
Biotin => Biotinyl-5'-AMP. ATP + Biotin <=> Diphosphate + Biotinyl-5'-AMP (R01074, EC 6.3.4.10, 6.3.4.11, 6.3.4.15, 6.3.4.9). Catalysed by biotin---protein ligase: Hcs (119642639).
Biotinyl-5'-AMP => Holo-[carboxylase]. Biotinyl-5'-AMP + Apo-[carboxylase] <=> AMP + Holo-[carboxylase] (R05145, EC 6.3.4.10, 6.3.4.11, 6.3.4.15, 6.3.4.9). Catalysed by biotin---protein ligase: Hcs.
